Organism: Maritalea myrionectae HL2708#5, genome GCF_003433515.1 (Alphaproteobacteria); 1 of 3 orthologous groups of one pathway present.

- LipA, Lipoate synthase (COG0320; EC 2.8.1.8): MXMO3_RS10370 (WP_027835309.1, 318 aa)
  [[Fe-S] cluster scaffold protein carrying a second [4Fe-4S](2+) cluster] + N(6)-octanoyl-L-lysyl-[protein] + 2 oxidized [2Fe-2S]-[ferredoxin] + 2 S-adenosyl-L-methionine + 4 H(+) = [[Fe-S] cluster scaffold protein] + N(6)-[(R)-dihydrolipoyl]-L-lysyl-[protein] + 4 Fe(3+) + 2 hydrogen sulfide + 2 5'-deoxyadenosine + 2 L-methionine + 2 reduced [2Fe-2S]-[ferredoxin]
Not found in this genome: LipB (COG0321), LplA (COG0095)

Pathway or system: Lipoate biosynthesis.
